AGORA2 Paeniclostridium sordellii UMC4401: Fructose and mannose metabolism
Organism: Paeniclostridium sordellii UMC4401
5 reactions and 5 genes.
Reactions are grouped by the subsystem they have in other AGORA2 strains.

1. D-Fructose 1-Phosphate D-Glyceraldehyde-3-Phosphate-Lyase (FBA2), EC 4.1.2.13
   D-Fructose 1-phosphate ⇌ Dihydroxyacetone phosphate + D-Glyceraldehyde  (cytoplasm)
   Genes: Paeniclostridium_sordellii_UMC4401__.RAST.CDS.3056

2. L-fucose isomerase (FCI), EC 5.3.1.25
   L-fucose ⇌ L-fuculose  (cytoplasm)
   Genes: Paeniclostridium_sordellii_UMC4401__.RAST.CDS.1297

3. L-fuculokinase (FCLK), EC 2.7.1.51
   ATP + L-fuculose → ADP + L-Fuculose 1-phosphate + H+  (cytoplasm)
   Genes: Paeniclostridium_sordellii_UMC4401__.RAST.CDS.1298

4. Alpha-galactosidase (EC 3.2.1.22) (MANA4)
   H2O + mannotriose (beta-1,4) ⇌ D-Galactose + Melibiose  (cytoplasm)
   Genes: Paeniclostridium_sordellii_UMC4401__.RAST.CDS.573

5. Phosphomannomutase (PMANM), EC 5.4.2.8
   D-Mannose 1-phosphate ⇌ D-Mannose 6-phosphate  (cytoplasm)
   Genes: Paeniclostridium_sordellii_UMC4401__.RAST.CDS.2548